Minicystis-rosea (paromita98/RECONSTRUCTION-OF-GENOME-SCALE-METABOLIC-MODEL): 1,5-anhydrofructose degradation
Organism: Minicystis rosea
7 reactions and 2 genes.

1. D-glucose-6-phosphate aldose-ketose-isomerase, EC 5.3.1.9
   D-glucose-6-phosphate <-> D-fructose-6-phosphate  (cytosol)
   Genes: NZ_CP016211_1_420588_422153
   KEGG R00771; MetaNetX MNXR106678

2. D-mannose-6-phosphate aldose-ketose-isomerase, EC 5.3.1.8
   D-mannose-6-phosphate <-> D-fructose-6-phosphate  (cytosol)
   Genes: NZ_CP016211_1_11258073_11256988
   KEGG R00772; MetaNetX MNXR106679

3. beta-D-Glucose 6-phosphate ketol-isomerase, EC 5.3.1.9
   beta-D-Glucose 6-phosphate <-> D-fructose-6-phosphate  (cytosol)
   Genes: NZ_CP016211_1_420588_422153

4. ATP:D-mannose 6-phosphotransferase, EC 2.7.1.7
   ATP + D-Mannose -> H+ + ADP + D-mannose-6-phosphate  (cytosol)
   KEGG R01326; MetaNetX MNXR95795

5. D-mannose-6-phosphate aldose-ketose-isomerase, EC 5.3.1.8
   D-mannose-6-phosphate <-> 6-O-phosphonato-beta-D-fructofuranose  (cytosol)
   Genes: NZ_CP016211_1_11258073_11256988

6. alpha-D-Glucose 6-phosphate ketol-isomerase, EC 5.3.1.9
   6-O-phosphonato-alpha-D-glucopyranose <-> 6-O-phosphonato-beta-D-fructofuranose  (cytosol)
   Genes: NZ_CP016211_1_420588_422153

7. alpha-D-Glucose 6-phosphate ketol-isomerase, EC 5.3.1.9
   D-glucose-6-phosphate <-> beta-D-Glucose 6-phosphate  (cytosol)
   Genes: NZ_CP016211_1_420588_422153